Glycine, serine and threonine metabolism - Virgibacillus phasianinus
KEGG pathway vil00260
Organism: Virgibacillus phasianinus (Prokaryotes > Bacteria > Bacilli > Virgibacillus)
Derived from the reference map by orthology, which does not show that the pathway is active here.
Class: Metabolism > Amino acid metabolism

Serine is derived from 3-phospho-D-glycerate, an intermediate of glycolysis, and glycine is derived from serine. Threonine is an essential amino acid, which animals cannot synthesize. In bacteria and plants, threonine is derived from aspartate.

Threonine biosynthesis, aspartate => homoserine => threonine (module M00018, complete in this genome):
(1) L-Aspartate => 4-Phospho-L-aspartate. ATP + L-Aspartate <=> ADP + 4-Phospho-L-aspartate (R00480, EC 2.7.2.4). Catalysed by aspartate kinase: CFK37_15590, CFK37_17150, CFK37_18775, CFK37_17350.
(2) 4-Phospho-L-aspartate => L-Aspartate 4-semialdehyde. L-Aspartate 4-semialdehyde + Orthophosphate + NADP+ <=> 4-Phospho-L-aspartate + NADPH + H+ (R02291, EC 1.2.1.11). Catalysed by aspartate-semialdehyde dehydrogenase: CFK37_17355.
(3) L-Aspartate 4-semialdehyde <=> L-Homoserine. L-Homoserine + NAD+ <=> L-Aspartate 4-semialdehyde + NADH + H+ (R01773, EC 1.1.1.3). Catalysed by homoserine dehydrogenase: CFK37_17145. Alternatively: L-Homoserine + NADP+ <=> L-Aspartate 4-semialdehyde + NADPH + H+ (R01775, EC 1.1.1.3). Catalysed by homoserine dehydrogenase: CFK37_17145.
(4) L-Homoserine => O-Phospho-L-homoserine. ATP + L-Homoserine <=> ADP + O-Phospho-L-homoserine (R01771, EC 2.7.1.39). Catalysed by homoserine kinase: CFK37_17135.
(5) O-Phospho-L-homoserine => L-Threonine. O-Phospho-L-homoserine + H2O <=> L-Threonine + Orthophosphate (R01466, EC 4.2.3.1). Catalysed by threonine synthase: CFK37_17140, CFK37_17285.

Ectoine biosynthesis, aspartate => ectoine (module M00033, complete in this genome):
(1) L-Aspartate => 4-Phospho-L-aspartate. Reaction R00480 (CFK37_15590, CFK37_17150, CFK37_18775, CFK37_17350), as in step 1 of module M00018.
(2) 4-Phospho-L-aspartate => L-Aspartate 4-semialdehyde. Reaction R02291 (CFK37_17355), as in step 2 of module M00018.
(3) L-Aspartate 4-semialdehyde => L-2,4-Diaminobutanoate. L-Glutamate + L-Aspartate 4-semialdehyde <=> 2-Oxoglutarate + L-2,4-Diaminobutanoate (R06977, EC 2.6.1.76). Catalysed by diaminobutyrate-2-oxoglutarate transaminase: CFK37_18805, ectB (CFK37_17525).
(4) L-2,4-Diaminobutanoate => N(gamma)-Acetyldiaminobutyrate. L-2,4-Diaminobutanoate + Acetyl-CoA <=> N(gamma)-Acetyldiaminobutyrate + CoA (R06978, EC 2.3.1.178). Catalysed by L-2,4-diaminobutyric acid acetyltransferase: ectA (CFK37_17530).
(5) N(gamma)-Acetyldiaminobutyrate => Ectoine. N(gamma)-Acetyldiaminobutyrate <=> H2O + Ectoine (R06979, EC 4.2.1.108). Catalysed by L-ectoine synthase: ectC (CFK37_17520).

Betaine biosynthesis, choline => betaine (module M00555, complete in this genome):
(1) Choline => Betaine aldehyde. Choline + Acceptor <=> Betaine aldehyde + Reduced acceptor (R01025, EC 1.1.99.1). Catalysed by choline dehydrogenase: betA (CFK37_09380).
(2) Betaine aldehyde => Betaine. Betaine aldehyde + NAD+ + H2O <=> Betaine + NADH + 2 H+ (R02565, EC 1.2.1.8). Catalysed by betaine-aldehyde dehydrogenase: betB (CFK37_09385). Alternatively: Betaine aldehyde + NADP+ + H2O <=> Betaine + NADPH + 2 H+ (R02566, EC 1.2.1.8). Catalysed by betaine-aldehyde dehydrogenase: betB.

Glycine cleavage system (module M00621, complete in this genome):
(1) Glycine + Lipoylprotein <=> [Protein]-S8-aminomethyldihydrolipoyllysine + CO2 (R03425, EC 1.4.4.2). Catalysed by glycine cleavage system P protein (glycine dehydrogenase) subunit 1: CFK37_14180; glycine cleavage system P protein (glycine dehydrogenase) subunit 2: CFK37_14185.
(2) [Protein]-S8-aminomethyldihydrolipoyllysine + Tetrahydrofolate <=> Dihydrolipoylprotein + 5,10-Methylenetetrahydrofolate + Ammonia (R04125, EC 2.1.2.10). Catalysed by glycine cleavage system T protein (aminomethyltransferase): gcvT (CFK37_14175).
(3) Dihydrolipoylprotein => Lipoylprotein. Dihydrolipoylprotein + NAD+ <=> Lipoylprotein + NADH + H+ (R03815, EC 1.8.1.4). Catalysed by dihydrolipoyl dehydrogenase: lpdA (CFK37_16440), lpdA (CFK37_10925), lpdA (CFK37_14395).
(4) From the substrate of step 2: Glycine + Tetrahydrofolate => Ammonia + 5,10-Methylenetetrahydrofolate. Glycine + Tetrahydrofolate + NAD+ <=> 5,10-Methylenetetrahydrofolate + Ammonia + CO2 + NADH + H+ (R01221, EC 1.4.1.27). Catalysed by glycine cleavage system P protein (glycine dehydrogenase) subunit 1: CFK37_14180; glycine cleavage system P protein (glycine dehydrogenase) subunit 2: CFK37_14185; dihydrolipoyl dehydrogenase: lpdA; glycine cleavage system T protein (aminomethyltransferase): gcvT; glycine cleavage system H protein: gcvH (CFK37_11965).

Betaine degradation, bacteria, betaine => pyruvate (module M00975, partly present):
(1) Betaine => N,N-Dimethylglycine. Reaction R13016. No gene is listed for this step.
(2) N,N-Dimethylglycine => Sarcosine. Reaction R01564 or R01565 or R13028. No gene is listed for this step.
(3) Sarcosine => Glycine. Sarcosine + H2O + Oxygen <=> Glycine + Formaldehyde + Hydrogen peroxide (R00610, EC 1.5.3.1). Catalysed by sarcosine oxidase: CFK37_09765.
(4) Glycine <=> L-Serine. 5,10-Methylenetetrahydrofolate + Glycine + H2O <=> Tetrahydrofolate + L-Serine (R00945, EC 2.1.2.1). Catalysed by glycine hydroxymethyltransferase: CFK37_07835.
(5) L-Serine => Pyruvate. L-Serine <=> Pyruvate + Ammonia (R00220, EC 4.3.1.17, 4.3.1.19). Catalysed by L-serine dehydratase: sdaAA (CFK37_15865); threonine dehydratase: ilvA (CFK37_17095), eutB (CFK37_11370).

Serine biosynthesis, glycerate-3P => serine (module M00020, partly present):
(1) 3-Phospho-D-glycerate <=> 3-Phosphonooxypyruvate. 3-Phospho-D-glycerate + NAD+ <=> 3-Phosphonooxypyruvate + NADH + H+ (R01513, EC 1.1.1.95). Catalysed by D-3-phosphoglycerate dehydrogenase / 2-oxoglutarate reductase: CFK37_17170.
(2) 3-Phosphonooxypyruvate <=> O-Phospho-L-serine. Reaction R04173. No gene is listed for this step.
(3) O-Phospho-L-serine => L-Serine. O-Phospho-L-serine + H2O <=> L-Serine + Orthophosphate (R00582, EC 3.1.3.3). Catalysed by phosphoserine phosphatase: CFK37_17175.

Further reactions:
  Ectoine => N(alpha)-Acetyl-L-2,4-diaminobutyrate. Ectoine + H2O <=> N(alpha)-Acetyl-L-2,4-diaminobutyrate (R09800, EC 3.5.4.44). Catalysed by ectoine hydrolase: CFK37_11340.
  Betaine => N,N-Dimethylglycine. Betaine + L-Homocysteine <=> N,N-Dimethylglycine + L-Methionine (R02821, EC 2.1.1.5). Catalysed by betaine-homocysteine S-methyltransferase: CFK37_04880.
  L-Cystathionine <=> L-Cysteine. L-Cystathionine + H2O <=> L-Cysteine + Ammonia + 2-Oxobutanoate (R01001, EC 4.4.1.1). Catalysed by cystathionine gamma-lyase / homocysteine desulfhydrase: CFK37_01100.
  L-2,4-Diaminobutanoate => 1,3-Diaminopropane. L-2,4-Diaminobutanoate <=> 1,3-Diaminopropane + CO2 (R07650, EC 4.1.1.86). Catalysed by L-2,4-diaminobutyrate decarboxylase: CFK37_18800.
  5-Hydroxyectoine <=> (2S,3S)-2-Acetamido-3-hydroxy-4-aminobutyrate. 5-Hydroxyectoine + H2O <=> (2S,3S)-2-Acetamido-3-hydroxy-4-aminobutyrate (R13638, EC 3.5.4.44). Catalysed by ectoine hydrolase: CFK37_11340.
  L-Threonine <=> Glycine. L-Threonine <=> Glycine + Acetaldehyde (R00751, EC 4.1.2.48). Catalysed by threonine aldolase: CFK37_11780.
  Glycine <=> L-2-Amino-3-oxobutanoic acid. Acetyl-CoA + Glycine <=> CoA + L-2-Amino-3-oxobutanoic acid (R00371, EC 2.3.1.29). Catalysed by glycine C-acetyltransferase: CFK37_07375.
  Glycine <=> L-Allothreonine. L-Allothreonine <=> Glycine + Acetaldehyde (R06171, EC 4.1.2.48). Catalysed by threonine aldolase: CFK37_11780.
  L-Threonine => 2-Oxobutanoate. L-Threonine <=> 2-Oxobutanoate + Ammonia (R00996, EC 4.3.1.19). Catalysed by threonine dehydratase: ilvA, eutB.
  D-Serine <=> Pyruvate. D-Serine <=> Pyruvate + Ammonia (R00221, EC 4.3.1.18). Catalysed by D-serine dehydratase: CFK37_15210.
  L-Serine => L-Tryptophan. L-Serine + Indoleglycerol phosphate <=> L-Tryptophan + D-Glyceraldehyde 3-phosphate + H2O (R02722, EC 4.2.1.20). Catalysed by tryptophan synthase alpha chain: CFK37_04350; tryptophan synthase beta chain: trpB (CFK37_04345).
  D-Glycerate <=> Hydroxypyruvate. D-Glycerate + NAD+ <=> Hydroxypyruvate + NADH + H+ (R01388, EC 1.1.1.81). Catalysed by glyoxylate/hydroxypyruvate/2-ketogluconate reductase: CFK37_06920, CFK37_11345.
  D-Glycerate <=> Hydroxypyruvate. D-Glycerate + NADP+ <=> Hydroxypyruvate + NADPH + H+ (R01392, EC 1.1.1.79, 1.1.1.81). Catalysed by glyoxylate/hydroxypyruvate/2-ketogluconate reductase: CFK37_06920, CFK37_11345.
  D-Glycerate => 2-Phospho-D-glycerate. D-Glycerate + ATP <=> 2-Phospho-D-glycerate + ADP (R08572, EC 2.7.1.165). Catalysed by glycerate 2-kinase: CFK37_18885.
  2-Phospho-D-glycerate <=> 3-Phospho-D-glycerate (R01518, EC 5.4.2.11, 5.4.2.12). Catalysed by 2,3-bisphosphoglycerate-dependent phosphoglycerate mutase: CFK37_15140; 2,3-bisphosphoglycerate-independent phosphoglycerate mutase: CFK37_11690; 2,3-bisphosphoglycerate-dependent phosphoglycerate mutase: CFK37_18305.

Modules complete in this genome:
  Ectoine biosynthesis, aspartate => ectoine (M00033)
  Threonine biosynthesis, aspartate => homoserine => threonine (M00018)
  Betaine biosynthesis, choline => betaine (M00555)
  Glycine cleavage system (M00621)
